Mismatch repair - Leptospira borgpetersenii L550
KEGG pathway lbl03430
Organism: Leptospira borgpetersenii L550 (Prokaryotes > Bacteria > Spirochaetota > Leptospira)
Derived from the reference map by orthology, which does not show that the pathway is active here.
Class: Genetic Information Processing > Replication and repair

DNA mismatch repair (MMR) is a highly conserved biological pathway that plays a key role in maintaining genomic stability. MMR corrects DNA mismatches generated during DNA replication, thereby preventing mutations from becoming permanent in dividing cells. MMR also suppresses homologous recombination and was recently shown to play a role in DNA damage signaling. Defects in MMR are associated with genome-wide instability, predisposition to certain types of cancer including HNPCC, resistance to certain chemotherapeutic agents, and abnormalities in meiosis and sterility in mammalian systems. The Escherichia coli MMR pathway has been extensively studied and is well characterized. In E. coli, the mismatch-activated MutS-MutL-ATP complex licenses MutH to incise the nearest unmethylated GATC sequence. UvrD and an exonuclease generate a gap. This gap is filled by pol III and DNA ligase. The GATC sites are then methylated by Dam. Several human MMR proteins have been identified based on their homology to E. coli MMR proteins. These include human homologs of MutS and MutL. Although E. coli MutS and MutL proteins are homodimers, human MutS and MutL homologs are heterodimers. The role of hemimethylated dGATC sites as a signal for strand discrimination is not conserved from E. coli to human. Human MMR is presumed to be nick-directed in vivo, and is thought to discriminate daughter and template strands using a strand-specific nick.

Genes
* mutS (LBL_1417): DNA mismatch repair ATPase [K03555]
* mutL (LBL_2218): DNA mismatch repair enzyme (predicted ATPase) [K03572]
* uvrD-2 (LBL_1581): ATP-dependent DNA helicase [K03657; EC 5.6.2.4]
* uvrD-3 (LBL_0802): DNA/RNA helicase UvrD [K03657; EC 5.6.2.4]
* uvrD-1 (LBL_1531): ATP-dependent DNA helicase [K03657; EC 5.6.2.4]
* xseA (LBL_1499): Exodeoxyribonuclease VII, large subunit [K03601; EC 3.1.11.6]
* xseB (LBL_1498): Exodeoxyribonuclease VII, small subunit [K03602; EC 3.1.11.6]
* recJ (LBL_1061): Single-stranded DNA-specific exonuclease [K07462; EC 3.1.-.-]
* LBL_2444: Single-strand DNA binding protein family [K03111]
* ssb (LBL_1246): Single-stranded DNA-binding protein [K03111]
* dnaE (LBL_0288): DNA-directed DNA polymerase, alpha subunit [K02337; EC 2.7.7.7]
* dnaN (LBL_0005): DNA-directed DNA polymerase, beta subunit [K02338; EC 2.7.7.7]
* dnaX-1 (LBL_0003): DNA polymerase III gamma and tau subunits [K02343; EC 2.7.7.7]
* dnaX-2 (LBL_0064): DNA polymerase III, gamma and tau subunits [K02343; EC 2.7.7.7]
* holA (LBL_0015): DNA-directed DNA polymerase, delta subunit [K02340; EC 2.7.7.7]
* lig (LBL_2907): DNA ligase (NAD+) (contains BRCT domain type II) [K01972; EC 6.5.1.2]
* LBL_1347: Site-specific DNA-methyltransferase (adenine-specific), dam [K06223; EC 2.1.1.72]
